Alanine, aspartate and glutamate metabolism - Sesamum indicum (sesame)
KEGG pathway sind00250
Organism: Sesamum indicum (sesame) (Eukaryotes > Plants > Eudicots > Sesame family)
Genes are placed on KEGG's reference pathway by orthology. The organism may not use every step.
Class: Metabolism > Amino acid metabolism

GABA (gamma-Aminobutyrate) shunt (module M00027, complete in this genome):
1) L-Glutamate => 4-Aminobutanoate. L-Glutamate <=> 4-Aminobutanoate + CO2 (R00261, EC 4.1.1.15). Catalysed by glutamate decarboxylase: 105167783, 105168543, 105178200.
2) 4-Aminobutanoate <=> Succinate semialdehyde. 4-Aminobutanoate + Pyruvate <=> Succinate semialdehyde + L-Alanine (R10178, EC 2.6.1.96). Catalysed by 4-aminobutyrate---pyruvate transaminase: POP2 (105178585).
3) Succinate semialdehyde => Succinate. Succinate semialdehyde + NAD+ + H2O <=> Succinate + NADH + H+ (R00713, EC 1.2.1.24). Catalysed by succinate-semialdehyde dehydrogenase, mitochondrial: ALDH5F1 (105175117).

Further reactions:
* L-Glutamate <=> Ammonia + 2-Oxoglutarate. L-Glutamate + NAD+ + H2O <=> 2-Oxoglutarate + Ammonia + NADH + H+ (R00243, EC 1.4.1.3). Catalysed by glutamate dehydrogenase (NAD(P)+): GDH1 (105159631), 105160672, 105166945.
* L-Glutamine + 2-Oxoglutarate => L-Glutamate. 2 L-Glutamate + NAD+ <=> L-Glutamine + 2-Oxoglutarate + NADH + H+ (R00093, EC 1.4.1.14). Catalysed by glutamate synthase (NADH): GLT1 (105160371).
* L-Glutamate <=> Ammonia + 2-Oxoglutarate. L-Glutamate + NADP+ + H2O <=> 2-Oxoglutarate + Ammonia + NADPH + H+ (R00248, EC 1.4.1.3, 1.4.1.4). Catalysed by glutamate dehydrogenase (NAD(P)+): GDH1, 105160672, 105166945; glutamate dehydrogenase (NADP+): 105157721.
* L-Glutamate => L-Glutamine. ATP + L-Glutamate + Ammonia <=> ADP + Orthophosphate + L-Glutamine (R00253, EC 6.3.1.2). Catalysed by glutamine synthetase: 105156948, 105158210, 105165713, 105167750, 105171412.
* L-Glutamine => Ammonia + L-Glutamate. L-Glutamine + H2O <=> L-Glutamate + Ammonia (R00256, EC 6.3.5.5). Catalysed by carbamoyl-phosphate synthase large subunit: CARB (105159412); carbamoyl-phosphate synthase small subunit: CARA (105178125).
* L-Glutamine => Carbamoyl phosphate. 2 ATP + L-Glutamine + HCO3- + H2O <=> 2 ADP + Orthophosphate + L-Glutamate + Carbamoyl phosphate (R00575, EC 6.3.5.5). Catalysed by carbamoyl-phosphate synthase large subunit: CARB; carbamoyl-phosphate synthase small subunit: CARA.
* 2-Oxoglutaramate => 2-Oxoglutarate. 2-Oxoglutaramate + H2O <=> 2-Oxoglutarate + Ammonia (R00269, EC 3.5.1.3). Catalysed by omega-amidase: 105161905, 105179571.
* L-Glutamine => D-Glucosamine 6-phosphate. L-Glutamine + D-Fructose 6-phosphate <=> L-Glutamate + D-Glucosamine 6-phosphate (R00768, EC 2.6.1.16). Catalysed by glutamine---fructose-6-phosphate transaminase (isomerizing): 105169380, 105172125.
* L-Glutamine => 5-Phosphoribosylamine. 5-Phosphoribosylamine + Diphosphate + L-Glutamate <=> L-Glutamine + 5-Phospho-alpha-D-ribose 1-diphosphate + H2O (R01072, EC 2.4.2.14). Catalysed by amidophosphoribosyltransferase: 105169743.
* (S)-1-Pyrroline-5-carboxylate <=> L-Glutamate. (S)-1-Pyrroline-5-carboxylate + NAD+ + 2 H2O <=> L-Glutamate + NADH + H+ (R00707, EC 1.2.1.88). Catalysed by 1-pyrroline-5-carboxylate dehydrogenase: ALDH12A1 (105157020).
* (S)-1-Pyrroline-5-carboxylate <=> L-Glutamate. (S)-1-Pyrroline-5-carboxylate + NADP+ + 2 H2O <=> L-Glutamate + NADPH + H+ (R00708, EC 1.2.1.88). Catalysed by 1-pyrroline-5-carboxylate dehydrogenase: ALDH12A1.
* L-Alanine <=> Pyruvate. L-Alanine + 2-Oxoglutarate <=> Pyruvate + L-Glutamate (R00258, EC 2.6.1.2). Catalysed by alanine transaminase: ALAAT2 (105157882), 105162863; glutamate--glyoxylate aminotransferase: AOAT2 (105156639), 105168292.
* L-Alanine => Pyruvate. L-Alanine + Glyoxylate <=> Pyruvate + Glycine (R00369, EC 2.6.1.44). Catalysed by alanine-glyoxylate transaminase / (R)-3-amino-2-methylpropionate-pyruvate transaminase: 105163930, PYD4 (105174636), 105176497, 105163983, AGT2 (105171238); alanine-glyoxylate transaminase / serine-glyoxylate transaminase / serine-pyruvate transaminase: 105163654, AGT (105170923); glutamate--glyoxylate aminotransferase: AOAT2, 105168292.
* 2-Oxosuccinamate => Oxaloacetate. 2-Oxosuccinamate + H2O <=> Oxaloacetate + Ammonia (R00348, EC 3.5.1.3). Catalysed by omega-amidase: 105161905, 105179571.
* L-Aspartate <=> Oxaloacetate. L-Aspartate + 2-Oxoglutarate <=> Oxaloacetate + L-Glutamate (R00355, EC 2.6.1.1). Catalysed by aspartate aminotransferase, chloroplastic: 105167001, ASP5 (105165023); aspartate aminotransferase, cytoplasmic: ASP2 (105162085), ASP3 (105170896); aspartate aminotransferase, mitochondrial: ASP1 (105165617).
* L-Aspartate => Oxaloacetate. L-Aspartate + H2O + Oxygen <=> Oxaloacetate + Ammonia + Hydrogen peroxide (R00357, EC 1.4.3.16). Catalysed by L-aspartate oxidase: AO (105177134).
* L-Asparagine => L-Aspartate. L-Asparagine + H2O <=> L-Aspartate + Ammonia (R00485, EC 3.5.1.1). Catalysed by L-asparaginase / beta-aspartyl-peptidase: ASPGB1 (105159151), ASPGA1 (105168507).
* L-Aspartate <=> L-Asparagine. ATP + L-Aspartate + L-Glutamine + H2O <=> AMP + Diphosphate + L-Asparagine + L-Glutamate (R00578, EC 6.3.5.4). Catalysed by asparagine synthase (glutamine-hydrolysing): 105163945, 105176463.
* L-Aspartate => N6-(1,2-Dicarboxyethyl)-AMP. GTP + IMP + L-Aspartate <=> GDP + Orthophosphate + N6-(1,2-Dicarboxyethyl)-AMP (R01135, EC 6.3.4.4). Catalysed by adenylosuccinate synthase: ADSS (105159732), 105162531.
* N6-(1,2-Dicarboxyethyl)-AMP => Fumarate. N6-(1,2-Dicarboxyethyl)-AMP <=> Fumarate + AMP (R01083, EC 4.3.2.2). Catalysed by adenylosuccinate lyase: 105157395.
* L-Aspartate => N-Carbamoyl-L-aspartate. Carbamoyl phosphate + L-Aspartate <=> Orthophosphate + N-Carbamoyl-L-aspartate (R01397, EC 2.1.3.2). Catalysed by aspartate carbamoyltransferase catalytic subunit: 105176670, 105174893.
* L-Aspartate => N-(L-Arginino)succinate. ATP + L-Citrulline + L-Aspartate <=> AMP + Diphosphate + N-(L-Arginino)succinate (R01954, EC 6.3.4.5). Catalysed by argininosuccinate synthase: LOC105163023 (105163023), LOC105165186 (105165186).
* N-(L-Arginino)succinate => Fumarate. N-(L-Arginino)succinate <=> Fumarate + L-Arginine (R01086, EC 4.3.2.1). Catalysed by argininosuccinate lyase: 105173494.

Compounds on the reference map, across all species:
Ammonia; Pyruvate; L-Glutamate; 2-Oxoglutarate; Oxaloacetate; L-Alanine; Succinate; L-Aspartate; L-Glutamine; Fumarate; L-Asparagine; Citrate; Carbamoyl phosphate; Succinate semialdehyde; 4-Aminobutanoate; D-Glucosamine 6-phosphate; D-Aspartate; N-Carbamoyl-L-aspartate; 2-Oxoglutaramate; N-Acetyl-L-aspartate; 2-Oxosuccinamate; 5-Phosphoribosylamine; N-(L-Arginino)succinate; N6-(1,2-Dicarboxyethyl)-AMP; (S)-1-Pyrroline-5-carboxylate; N-Acetylaspartylglutamate; beta-Citryl-L-glutamate; N-Acetylaspartylglutamylglutamate

Modules complete in this genome:
* GABA (gamma-Aminobutyrate) shunt (M00027)

Related pathways:
* Glycolysis / Gluconeogenesis; Citrate cycle (TCA cycle); Arginine biosynthesis; Purine metabolism; Pyrimidine metabolism; Glycine, serine and threonine metabolism; Monobactam biosynthesis; Lysine biosynthesis; Arginine and proline metabolism; Histidine metabolism; beta-Alanine metabolism; Cyanoamino acid metabolism; D-Amino acid metabolism; Glutathione metabolism; Amino sugar and nucleotide sugar metabolism; Pyruvate metabolism; Glyoxylate and dicarboxylate metabolism; Butanoate metabolism; C5-Branched dibasic acid metabolism; Nicotinate and nicotinamide metabolism; Pantothenate and CoA biosynthesis; Porphyrin metabolism; Nitrogen metabolism
